TRNA-queuosine biosynthesis in Chryseobacterium carnipullorum

Class: tRNA modification. Proteins placed by automatic annotation (unreviewed entries).

Member: tRNA-guanosine(34) preQ1 transglycosylase (EC 2.4.2.29). Genes: tgt (EG346_04935, A0A1M7CJT4)
  7-aminomethyl-7-carbaguanine + guanosine(34) in tRNA = 7-aminomethyl-7-carbaguanosine(34) in tRNA + guanine [RHEA:24104]
Member: S-adenosylmethionine:tRNA ribosyltransferase-isomerase (EC 2.4.99.17). Genes: queA (EG346_14490, A0A1M7J420)
  7-aminomethyl-7-carbaguanosine(34) in tRNA + S-adenosyl-L-methionine = epoxyqueuosine(34) in tRNA + adenine + L-methionine + 2 H(+) [RHEA:32155]
Member: epoxyqueuosine reductase (EC 1.17.99.6). Genes: queG (EG346_24240, A0A3G6M969)
  epoxyqueuosine(34) in tRNA + AH2 = queuosine(34) in tRNA + A + H2O [RHEA:32159]
